# Glycine, serine and threonine metabolism - Capnocytophaga canis
KEGG pathway cacs00260
Organism: Capnocytophaga canis (Prokaryotes > Bacteria > Bacteroidota > Capnocytophaga)
Genes are placed on KEGG's reference pathway by orthology. The organism may not use every step.
Only part of this genome's gene assignments is listed here.
Class: Metabolism > Amino acid metabolism

## Glycine cleavage system (module M00621, partly present)
1) Glycine + Lipoylprotein => [Protein]-S8-aminomethyldihydrolipoyllysine + CO2. Reaction R03425.
2) [Protein]-S8-aminomethyldihydrolipoyllysine + Tetrahydrofolate <=> Dihydrolipoylprotein + 5,10-Methylenetetrahydrofolate + Ammonia (R04125, EC 2.1.2.10). Catalysed by glycine cleavage system T protein (aminomethyltransferase): gcvT (ACF3OB_10265).
3) Dihydrolipoylprotein => Lipoylprotein. Dihydrolipoylprotein + NAD+ <=> Lipoylprotein + NADH + H+ (R03815, EC 1.8.1.4). Catalysed by dihydrolipoyl dehydrogenase: lpdA (ACF3OB_09795), lpdA (ACF3OB_10555).
4) From the substrate of step 2: Glycine + Tetrahydrofolate => Ammonia + 5,10-Methylenetetrahydrofolate. Glycine + Tetrahydrofolate + NAD+ <=> 5,10-Methylenetetrahydrofolate + Ammonia + CO2 + NADH + H+ (R01221, EC 1.4.1.27). Catalysed by dihydrolipoyl dehydrogenase: lpdA; glycine cleavage system T protein (aminomethyltransferase): gcvT.

## Further reactions
- L-Aspartate => 4-Phospho-L-aspartate. ATP + L-Aspartate <=> ADP + 4-Phospho-L-aspartate (R00480, EC 2.7.2.4). Catalysed by bifunctional aspartokinase / homoserine dehydrogenase 1: thrA (ACF3OB_08530).
- L-Aspartate 4-semialdehyde <=> L-Homoserine. L-Homoserine + NAD+ <=> L-Aspartate 4-semialdehyde + NADH + H+ (R01773, EC 1.1.1.3). Catalysed by bifunctional aspartokinase / homoserine dehydrogenase 1: thrA.
- L-Aspartate 4-semialdehyde <=> L-Homoserine. L-Homoserine + NADP+ <=> L-Aspartate 4-semialdehyde + NADPH + H+ (R01775, EC 1.1.1.3). Catalysed by bifunctional aspartokinase / homoserine dehydrogenase 1: thrA.
- L-Serine => Pyruvate. L-Serine <=> Pyruvate + Ammonia (R00220, EC 4.3.1.19). Catalysed by threonine dehydratase: ilvA (ACF3OB_10840).
- Glycine <=> L-2-Amino-3-oxobutanoic acid. Acetyl-CoA + Glycine <=> CoA + L-2-Amino-3-oxobutanoic acid (R00371, EC 2.3.1.29). Catalysed by glycine C-acetyltransferase: kbl (ACF3OB_06455).
- L-Threonine => 2-Oxobutanoate. L-Threonine <=> 2-Oxobutanoate + Ammonia (R00996, EC 4.3.1.19). Catalysed by threonine dehydratase: ilvA.
- 2-Phospho-D-glycerate <=> 3-Phospho-D-glycerate (R01518, EC 5.4.2.11). Catalysed by 2,3-bisphosphoglycerate-dependent phosphoglycerate mutase: gpmA (ACF3OB_10470).
